Coenzyme metabolism > tetrahydrofolate metabolism > p-aminobenzoate biosynthesis
Populus trichocarpa, MapMan bin assignment (PLAZA 5.0)

Identifier: 7.5.1
Parent bin: Coenzyme metabolism > tetrahydrofolate metabolism
Child terms with annotated genes: Coenzyme metabolism > tetrahydrofolate metabolism > p-aminobenzoate biosynthesis > aminodeoxychorismate synthase (1); Coenzyme metabolism > tetrahydrofolate metabolism > p-aminobenzoate biosynthesis > aminodeoxychorismate lyase (2)

Coenzyme metabolism > tetrahydrofolate metabolism > p-aminobenzoate biosynthesis > aminodeoxychorismate synthase (1):
LOC7458655

Coenzyme metabolism > tetrahydrofolate metabolism > p-aminobenzoate biosynthesis > aminodeoxychorismate lyase (2):
- LOC7460800 (D-amino-acid transaminase, chloroplastic)
- LOC7462938 (D-amino-acid transaminase, chloroplastic)
